MapMan bin: Solute transport > carrier-mediated transport > DMT superfamily > NST-TPT group > phosphometabolite transporter (KVAG)
Species: Arabidopsis thaliana
Database: MapMan bin assignment (MapMan store resource 532)
Identifier: 24.2.1.1.2
Parent bin: Solute transport > carrier-mediated transport > DMT superfamily > NST-TPT group

Genes assigned to this bin (2):
- AT1G77610 (EamA-like transporter family protein)
- GONST5 (golgi nucleotide sugar transporter 5)
